Organism: Arabidopsis thaliana
Source: MapMan bin assignment (PLAZA 5.0)

CAK kinase module (5):
- CDKD1;3 (cyclin-dependent kinase D1;3)
- CYCH;1 (cyclin H;1)
- CAK4 (CDK-activating kinase 4)
- AT4G30820 (cyclin-dependent kinase-activating kinase assembly factor-related / CDK-activating kinase assembly factor-like protein)
- CDKD1;1 (cyclin-dependent kinase D1;1)

Core module (10):
- AT1G12400
- AT1G18340 (basal transcription factor complex subunit-like protein)
- AT1G55750 (BSD domain (BTF2-like transcription factors, Synapse-associated proteins and DOS2-like proteins))
- AT1G62886
- AT3G61420 (BSD domain (BTF2-like transcription factors, Synapse-associated proteins and DOS2-like proteins))
- AT4G17020 (transcription factor-like protein)
- GTF2H2 (general transcription factor II H2)
- UVH6 (RAD3-like DNA-binding helicase protein)
- XPB1 (DNA repair helicase XPB1-like protein)
- XPB2 (homolog of Xeroderma pigmentosum complementation group B 2)

MapMan bin: DNA damage response > nucleotide excision repair (NER) > multi-functional TFIIh complex
Identifier: 14.6.3
Parent bin: DNA damage response > nucleotide excision repair (NER)
Child terms with annotated genes: DNA damage response > nucleotide excision repair (NER) > multi-functional TFIIh complex > CAK kinase module (5); DNA damage response > nucleotide excision repair (NER) > multi-functional TFIIh complex > core module (10)
